Organism: Limnochorda pilosa. Proteins placed by automatic annotation (unreviewed entries).

Sub-pathway: D-glyceraldehyde 3-phosphate and beta-D-fructose 6-phosphate from D-ribose 5-phosphate and D-xylulose 5-phosphate (non-oxidative stage)
Step 2 of 3: transaldolase (EC 2.2.1.2). Genes: tal (LIP_0427, A0A0K2SHI6), tal (LIP_1969, A0A0K2SL33)
  D-sedoheptulose 7-phosphate + D-glyceraldehyde 3-phosphate = D-erythrose 4-phosphate + beta-D-fructose 6-phosphate [RHEA:17053]

Pathway: pentose phosphate pathway (carbohydrate degradation) in Limnochorda pilosa.
